Organism: Belnapia rosea. Proteins placed by automatic annotation (unreviewed entries).

Member: ethanolamine ammonia-lyase (EC 4.3.1.7). Genes: eutB (SAMN04487779_101820, A0A1G6ZYZ9), eutC (SAMN04487779_101819, A0A1G6ZZ76)
  ethanolamine = acetaldehyde + NH4(+) [RHEA:15313]

Pathway: ethanolamine degradation (amine and polyamine degradation) in Belnapia rosea.
